MapMan bin: Nutrient uptake > metal homeostasis > iron > long-distance iron transport > ferric-citrate complex transporter (FRD)
Species: Zea mays
Database: MapMan bin assignment (PLAZA 5.0)
Identifier: 25.4.2.5.1
Parent bin: Nutrient uptake > metal homeostasis > iron > long-distance iron transport

Genes assigned to this bin (2):
- LOC100322876 (uncharacterized LOC100322876)
- LOC100383875 (multidrug and toxic compound extrusion3)
